TCA cycle (plant)

Organism: Oryza glumaepatula
Source: Plant Reactome R-OGU-1119533; GO: tricarboxylic acid cycle (GO:0006099)

Inferred computationally, by protein orthology, from the curated rice pathway; names of forms and residue numbers follow that pathway's proteins.

Part of: Generation of precursor metabolites and energy

Steps in order, forming a cycle whose starting point here is arbitrary:

(1) oxaloacetate + acetyl-CoA + H2O => citrate + CoA-SH
OA + Ac-CoA + H2O -> CIT + CoA-SH
Takes place in: mitochondrial matrix
Enzyme or catalyst: CSY, obsolete citrate (Si)-synthase activity (EC 2.3.3.1)
Where:
  OA = oxaloacetate(2-)
  Ac-CoA = acetyl-CoA(4-)
  CIT = citrate(3-)
  CoA-SH = coenzyme A(4-)
  CSY = any of OGLUM02G07160, OGLUM11G15530
Follows, from another pathway: pyruvate + CoA-SH + NAD+ => acetyl-CoA + CO2 + NADH + H+ (in Mitochondrial pyruvate metabolism)
Followed by: step 2

(2) citrate <=> isocitrate
CIT -> ISCIT
Takes place in: mitochondrial matrix
Enzyme or catalyst: ACO, aconitate hydratase activity (EC 4.2.1.3)
Where:
  ISCIT = D-threo-isocitrate(3-)
  ACO = any of OGLUM08G05540, OGLUM03G02850
Followed by: step 3

(3) isocitrate + NAD+ => 2-oxoglutarate + CO2 + NADH + H+
ISCIT + NAD+ -> 2OG + CO2 + NADH + H+
Takes place in: mitochondrial matrix
Enzyme or catalyst: IDH (NAD) complex, isocitrate dehydrogenase (NAD+) activity (EC 1.1.1.41)
Where:
  2OG = 2-oxoglutarate(2-)
  IDH (NAD) complex = complex of Isocitrate dehydrogenase (NAD) regulatory subunit, OGLUM01G12620
  Isocitrate dehydrogenase (NAD) regulatory subunit = any of OGLUM02G23050, OGLUM04G16080
Followed by: step 4

(4) 2-oxoglutarate + coA-SH + NAD+ => succinyl-CoA + CO2 + NADH + H+
2OG + CoA-SH + NAD+ -> SUCC-CoA + CO2 + NADH + H+
Takes place in: mitochondrial matrix
Enzyme or catalyst: OGDH complex, obsolete oxoglutarate dehydrogenase (NAD+) activity (EC 1.2.1.105)
Where:
  SUCC-CoA = succinyl-CoA(5-)
  OGDH complex = complex of OGLUM07G27450, OGLUM04G10550, LPDE3-1 (LOC_OS01G22520.1) (OGLUM01G15450)
Followed by: step 5

(5) succinyl-CoA + ADP + orthophosphate => succinate + ATP + CoA-SH
SUCC-CoA + ADP + Pi -> SUCCA + ATP + CoA-SH
Takes place in: mitochondrial matrix
Enzyme or catalyst: SCS dimer, succinate-CoA ligase (ADP-forming) activity (EC 6.2.1.5)
Where:
  SUCCA = succinate(2-)
  SCS dimer = complex of OGLUM07G19540, OGLUM02G24860
Followed by: step 6

(6) succinate + ubiquinone => fumarate + ubiquinol
SUCCA [mitochondrial matrix] + CoQ [mitochondrial inner membrane] -> FUMA [mitochondrial matrix] + QH2 [mitochondrial inner membrane]
Enzyme or catalyst: SDH complex [mitochondrial inner membrane], succinate dehydrogenase (quinone) activity (EC 1.3.5.1)
Where:
  CoQ = coenzyme Q10
  FUMA = fumarate(2-)
  QH2 = ubiquinol
  SDH complex = complex of OGLUM07G14450, SDH2 subunits, SDH3 subunits, OGLUM01G47510
  SDH2 subunits = any of OGLUM08G01430, OGLUM09G08230
  SDH3 subunits = any of OGLUM02G01540, OGLUM07G16200
Followed by: step 7

(7) fumarate + H2O <=> malate
FUMA + H2O -> MAL
Takes place in: mitochondrial matrix
Enzyme or catalyst: OGLUM03G17020, fumarate hydratase activity (EC 4.2.1.2)
Where:
  MAL = (S)-malate(2-)
Followed by: step 8, step 9

(8) malate + NAD+ <=> oxaloacetate + NADH + H+
MAL + NAD+ -> OA + NADH + H+
Takes place in: mitochondrial matrix
Enzyme or catalyst: OGLUM05G28270, L-malate dehydrogenase (NAD+) activity (EC 1.1.1.37)
Followed by: step 1

(9) MAL [mitochondrial matrix]->PYR [mitochondrial matrix]
MAL + NAD+ -> PYR + NADH + H+ + CO2
Takes place in: mitochondrial matrix
Enzyme or catalyst: Malate dehydrogenase (decarboxylating), malate dehydrogenase (decarboxylating) (NAD+) activity (EC 1.1.1.39)
Where:
  PYR = pyruvate
  Malate dehydrogenase (decarboxylating) = any of OGLUM10G14810, OGLUM07G14720

Genes (22): OGLUM01G12620, OGLUM01G15450, OGLUM01G47510, OGLUM02G01540, OGLUM02G07160, OGLUM02G23050, OGLUM02G24860, OGLUM03G02850, OGLUM03G17020, OGLUM04G10550, OGLUM04G16080, OGLUM05G28270, OGLUM07G14450, OGLUM07G14720, OGLUM07G16200, OGLUM07G19540, OGLUM07G27450, OGLUM08G01430, OGLUM08G05540, OGLUM09G08230, OGLUM10G14810, OGLUM11G15530